# Protein modification > glycosylation > N-linked glycosylation > oligosaccharyl transferase (OST) complex > component STT3

Organism: Coffea canephora
Source: MapMan bin assignment (PLAZA 5.0)

Genes assigned to this bin (2):
- Cc04_g08470
- Cc06_g10280

Identifier: 18.1.1.5.7
Parent bin: Protein modification > glycosylation > N-linked glycosylation > oligosaccharyl transferase (OST) complex
